Pathway: Propanoate metabolism - Bartonella bacilliformis
KEGG pathway bbk00640
Organism: Bartonella bacilliformis (Prokaryotes > Bacteria > Alphaproteobacteria > Bartonella)
The steps and any description are KEGG's general ones. This genome's genes are matched to them by orthology.
Class: Metabolism > Carbohydrate metabolism

## Reactions
  Propanoyl-CoA <=> Propionyladenylate. Propionyladenylate + CoA <=> AMP + Propanoyl-CoA (R00926, EC 6.2.1.1). Catalysed by acetyl-CoA synthetase: acsA (BARBAKC583_0101).
  Propionyladenylate <=> Propanoate. ATP + Propanoate <=> Diphosphate + Propionyladenylate (R01354, EC 6.2.1.1). Catalysed by acetyl-CoA synthetase: acsA.
  Enzyme N6-(dihydrolipoyl)lysine => Enzyme N6-(lipoyl)lysine. Enzyme N6-(dihydrolipoyl)lysine + NAD+ <=> Enzyme N6-(lipoyl)lysine + NADH + H+ (R07618, EC 1.8.1.4). Catalysed by dihydrolipoyl dehydrogenase: lpdA1 (BARBAKC583_0027), lpdA2 (BARBAKC583_0537).
  Acetyl-CoA => Malonyl-CoA. ATP + Acetyl-CoA + HCO3- <=> ADP + Orthophosphate + Malonyl-CoA (R00742, EC 6.4.1.2). Catalysed by acetyl-CoA carboxylase, biotin carboxylase subunit: accC (BARBAKC583_0761); acetyl-CoA carboxylase carboxyl transferase subunit alpha: accA (BARBAKC583_0040); acetyl-CoA carboxylase carboxyl transferase subunit beta: accD (BARBAKC583_1351); acetyl-CoA carboxylase biotin carboxyl carrier protein: accB (BARBAKC583_0762).
  Succinate <=> Succinyl-CoA. ATP + Succinate + CoA <=> ADP + Orthophosphate + Succinyl-CoA (R00405, EC 6.2.1.5). Catalysed by succinyl-CoA synthetase alpha subunit: sucD (BARBAKC583_0024); succinyl-CoA synthetase beta subunit: sucC (BARBAKC583_0023).
